# Pbr028308.1 targets

Organism: Pyrus bretschneideri
Source: PlantRegMap
Method: promoter motif matches that lie in conserved elements or pass the FunTFBS conservation filter

Targets with a functional binding site (FunTFBS) (5):
Pbr039927.1, Pbr014107.1, Pbr003350.1, Pbr040745.1, Pbr013518.1

Targets with a motif in a conserved element (6):
Pbr028308.1, Pbr021956.1, Pbr002003.1, Pbr036193.1, Pbr033673.1, Pbr029521.1
